Riboflavin biosynthesis in Neisseria cinerea

Class: Cofactor biosynthesis. Proteins placed by automatic annotation (unreviewed entries).

Sub-pathway: 2-hydroxy-3-oxobutyl phosphate from D-ribulose 5-phosphate
Step 1 of 1: 3,4-dihydroxy-2-butanone-4-phosphate synthase (EC 4.1.99.12). Genes: ribB (I6G28_05115, A0A7T3BKG8)
  D-ribulose 5-phosphate = (2S)-2-hydroxy-3-oxobutyl phosphate + formate + H(+) [RHEA:18457]

Sub-pathway: 5-amino-6-(D-ribitylamino)uracil from GTP
Step 1 of 4: GTP cyclohydrolase II (EC 3.5.4.25). Genes: ribA (I6G28_05110, A0A7T3ETU6)
  GTP + 4 H2O = 2,5-diamino-6-hydroxy-4-(5-phosphoribosylamino)-pyrimidine + formate + 2 phosphate + 3 H(+) [RHEA:23704]
Step 2 of 4: diaminohydroxyphosphoribosylaminopyrimidine deaminase (EC 3.5.4.26); 5-amino-6-(5-phosphoribosylamino)uracil reductase (EC 1.1.1.193). Genes: ribD (I6G28_07875, A0A7T3EU96)
  2,5-diamino-6-hydroxy-4-(5-phosphoribosylamino)-pyrimidine + H2O + H(+) = 5-amino-6-(5-phospho-D-ribosylamino)uracil + NH4(+) [RHEA:21868]
  5-amino-6-(5-phospho-D-ribitylamino)uracil + NADP(+) = 5-amino-6-(5-phospho-D-ribosylamino)uracil + NADPH + H(+) [RHEA:17845]

Sub-pathway: riboflavin from 2-hydroxy-3-oxobutyl phosphate and 5-amino-6-(D-ribitylamino)uracil
Step 1 of 2: 6,7-dimethyl-8-ribityllumazine synthase (EC 2.5.1.78). Genes: ribH (I6G28_06980, A0A7T3EUC0)
  (2S)-2-hydroxy-3-oxobutyl phosphate + 5-amino-6-(D-ribitylamino)uracil = 6,7-dimethyl-8-(1-D-ribityl)lumazine + phosphate + 2 H2O + H(+) [RHEA:26152]
